Organism: Panaeolus cyanescens. Proteins placed by automatic annotation (unreviewed entries).

Sub-pathway: myo-inositol from D-glucose 6-phosphate
Step 1 of 2: inositol-3-phosphate synthase (EC 5.5.1.4). Genes: CVT24_006215 (A0A409YEE7)
  D-glucose 6-phosphate = 1D-myo-inositol 3-phosphate [RHEA:10716]
Step 2 of 2: inositol-phosphate phosphatase (EC 3.1.3.25). Genes: CVT24_007550 (A0A409W4J8)
  a myo-inositol phosphate + H2O = myo-inositol + phosphate [RHEA:24056]

Pathway: myo-inositol biosynthesis (polyol metabolism) in Panaeolus cyanescens.
